Regulon: RrC8230_p1 targets
Species: Raphanus raphanistrum
Database: PlantRegMap
Method: promoter scan with the factor's binding motif, no further support

Genes with the motif in their promoter (141):
RrC10043_p2, RrC1036_p2, RrC10497_p1, RrC1056_p1, RrC10658_p3, RrC11908_p2, RrC12096_p1, RrC12416_p1, RrC1283_p5, RrC1325_p6, RrC13329_p1, RrC1352_p4, RrC13886_p2, RrC1474_p2, RrC14827_p2, RrC149_p1, RrC1504_p1, RrC15230_p1, RrC1538_p2, RrC1548_p3, RrC1578_p2, RrC15_p13, RrC1601_p1, RrC16193_p2, RrC17114_p1,
RrC173_p12, RrC1771_p5, RrC18319_p1, RrC1879_p2, RrC1881_p4, RrC1881_p5, RrC1937_p2, RrC19395_p1, RrC19395_p2, RrC19928_p1, RrC206_p11, RrC2127_p2, RrC2149_p3, RrC2181_p6, RrC21894_p1, RrC2196_p2, RrC22453_p1, RrC2262_p2, RrC2353_p2, RrC2363_p1, RrC2387_p2, RrC2444_p1, RrC2477_p4, RrC25544_p2, RrC2590_p2,
RrC265_p3, RrC265_p4, RrC26911_p1, RrC2759_p1, RrC27_p5, RrC2823_p1, RrC2856_p1, RrC2884_p2, RrC2962_p2, RrC297_p3, RrC301_p3, RrC305_p5, RrC305_p6, RrC309_p9, RrC31152_p1, RrC31474_p1, RrC3291_p2, RrC34307_p1, RrC344_p10, RrC3454_p1, RrC35023_p1, RrC3561_p5, RrC3583_p5, RrC359_p6, RrC36061_p1,
RrC3608_p4, RrC36137_p1, RrC3642_p1, RrC3685_p1, RrC3827_p3, RrC3836_p1, RrC3850_p1, RrC3899_p3, RrC3927_p2, RrC3948_p1, RrC39503_p1, RrC3972_p1, RrC4085_p2, RrC4095_p2, RrC413_p3, RrC43245_p1, RrC435_p10, RrC4399_p1, RrC444_p1, RrC450_p4, RrC457_p5, RrC457_p6, RrC469_p5, RrC470_p3, RrC4780_p5,
RrC4850_p5, RrC4929_p1, RrC5009_p2, RrC5241_p1, RrC5422_p2, RrC554_p1, RrC5805_p1, RrC5945_p2, RrC6028_p1, RrC613_p2, RrC6150_p1, RrC6207_p1, RrC632_p7, RrC6394_p2, RrC6439_p2, RrC6439_p3, RrC651_p2, RrC6607_p1, RrC6694_p2, RrC669_p7, RrC6826_p2, RrC686_p6, RrC686_p7, RrC7173_p3, RrC719_p3,
RrC7204_p2, RrC7460_p2, RrC7485_p1, RrC7567_p2, RrC7859_p1, RrC824_p1, RrC834_p3, RrC877_p4, RrC8915_p1, RrC8928_p3, RrC894_p4, RrC977_p1, RrC9781_p2, RrC9914_p1, RrC993_p3, RrC9_p3
